L-leucine degradation in Gopherus evgoodei

Class: Amino-acid degradation. Proteins placed by automatic annotation (unreviewed entries).

Sub-pathway: (S)-3-hydroxy-3-methylglutaryl-CoA from 3-isovaleryl-CoA
Step 1 of 3: isovaleryl-CoA dehydrogenase (EC 1.3.8.4); short-chain acyl-CoA dehydrogenase (EC 1.3.8.1). Genes: IVD (A0A8C4W8S6)
  3-methylbutanoyl-CoA + oxidized [electron-transfer flavoprotein] + H(+) = 3-methylbut-2-enoyl-CoA + reduced [electron-transfer flavoprotein] [RHEA:12276]
  pentanoyl-CoA + oxidized [electron-transfer flavoprotein] + H(+) = (2E)-pentenoyl-CoA + reduced [electron-transfer flavoprotein] [RHEA:43456]
  hexanoyl-CoA + oxidized [electron-transfer flavoprotein] + H(+) = (2E)-hexenoyl-CoA + reduced [electron-transfer flavoprotein] [RHEA:43464]
  butanoyl-CoA + oxidized [electron-transfer flavoprotein] + H(+) = (2E)-butenoyl-CoA + reduced [electron-transfer flavoprotein] [RHEA:24004]
Step 2 of 3: methylcrotonoyl-CoA carboxylase (EC 6.4.1.4). Genes: MCCC2 (A0A8C4VI14), LOC115655861 (A0A8C4VXG8)
  3-methylbut-2-enoyl-CoA + hydrogencarbonate + ATP = 3-methyl-(2E)-glutaconyl-CoA + ADP + phosphate + H(+) [RHEA:13589]
